L-serine biosynthesis in Flavobacterium kingsejongi

Class: Amino-acid biosynthesis. Proteins placed by automatic annotation (unreviewed entries).

Sub-pathway: L-serine from 3-phospho-D-glycerate
Step 2 of 3: phosphoserine transaminase (EC 2.6.1.52). Genes: serC (FK004_16275, A0A2S1LSD5)
  O-phospho-L-serine + 2-oxoglutarate = 3-phosphooxypyruvate + L-glutamate [RHEA:14329]
  4-(phosphooxy)-L-threonine + 2-oxoglutarate = (R)-3-hydroxy-2-oxo-4-phosphooxybutanoate + L-glutamate [RHEA:16573]
